A KEGG organism pathway
Organism: Callithrix jacchus (white-tufted-ear marmoset) (Eukaryotes > Animals > Mammals > Primates)
Genes are placed on KEGG's reference pathway by orthology. The organism may not use every step.

[Interactions and regulation (reference wiring, genes placed by orthology)]
L-Glutamate activates GRIA1/GRIA2, GRIN1 group (GRIN1, GRIN2A, GRIN2B, GRIN2C, GRIN2D) and GRM1/GRM5.
GRIA1/GRIA2 acts indirectly on GRIN1 group.
GRIN1 group is linked to CALM2 group (CALM2, CALM1, CALML6, CALML4, CALM3, CALML5, CALML3, 118148021 [CALM]) via Calcium cation.
CALM2 group is linked to CACNA1C and ITPR1/ITPR2/100390843 [ITPR3] via Calcium cation.
CALM2 group activates PPP3CA group (PPP3CA, PPP3CC, PPP3CB, PPP3R1, PPP3R2), ADCY1/ADCY8, CAMK2A group (CAMK2A, CAMK2D, CAMK2G, CAMK2B, LOC100391424), HRAS group (HRAS, KRAS, NRAS, 108591807 [NRAS]) and CAMK4.
ADCY1/ADCY8 is linked to PRKACG group (PRKACG, PRKACA, PRKACB, 100407753 [PKA], 100408115 [PKA], 100409206 [PKA], 118151333 [PKA]) and RAPGEF3 via 3',5'-Cyclic AMP.
RAPGEF3 activates RAP1A/RAP1B/100411763 [RAP1B].
RAP1A/RAP1B/100411763 [RAP1B] activates BRAF/RAF1/ARAF.
BRAF/RAF1/ARAF activates MAP2K1/MAP2K2.
MAP2K1/MAP2K2 activates MAPK1/MAPK3.
MAPK1/MAPK3 activates RPS6KA2 group (RPS6KA2, RPS6KA3, RPS6KA6, RPS6KA1).
RPS6KA2 group activates ATF4 by phosphorylation.
PRKACG group activates RAP1A/RAP1B/100411763 [RAP1B] and MAPK1/MAPK3.
PRKACG group activates GRIA1/GRIA2 and PPP1R1A/100391398 [PPP1R1A] by phosphorylation.
PPP1R1A/100391398 [PPP1R1A] inhibits PPP1CB group (PPP1CB, PPP1CA, PPP1CC, 100391612 [PPP1C], 100410496 [PPP1C]).
PPP1CB group inhibits CAMK2A group.
CAMK2A group activates GRM1/GRM5.
CAMK2A group activates GRIA1/GRIA2 by phosphorylation.
CAMK2A group acts indirectly on MAPK1/MAPK3.
GRM1/GRM5 activates GNAQ.
GNAQ activates PLCB2 group (PLCB2, PLCB3, PLCB1, PLCB4).
PLCB2 group is linked to PRKCA/PRKCB/PRKCG via Diacylglycerol.
PLCB2 group is linked to ITPR1/ITPR2/100390843 [ITPR3] via D-myo-Inositol 1,4,5-trisphosphate.
PRKCA/PRKCB/PRKCG acts indirectly on GRIN1 group.
PPP3CA group inhibits PPP1R1A/100391398 [PPP1R1A].
HRAS group activates BRAF/RAF1/ARAF.
CAMK4 activates EP300/CREBBP by phosphorylation.
EP300/CREBBP binds ATF4.

[Genes]
CALM2 (100386819): calmodulin-2 isoform X2 [K02183]
CALM1 (100390180): calmodulin-1 [K02183]
CALML6 (100392199): calmodulin-like protein 6 isoform X1 [K02183]
CALML4 (100396690): calmodulin-like protein 4 isoform X2 [K02183]
CALM3 (100406081): calmodulin-3 [K02183]
CALML5 (100407929): calmodulin like 5 [K02183]
CALML3 (100408289): calmodulin-like protein 3 [K02183]
CALML5 (108592443): calmodulin-like protein 5 [K02183]
118148021: calmodulin-1-like [K02183]
PRKCA (100391814): protein kinase C alpha type [K02677; EC 2.7.11.13]
HRAS (100406017): GTPase HRas [K02833]
PRKACG (100392123): LOW QUALITY PROTEIN: cAMP-dependent protein kinase catalytic subunit gamma [K04345; EC 2.7.11.11]
PRKACA (100400737): LOW QUALITY PROTEIN: cAMP-dependent protein kinase catalytic subunit alpha [K04345; EC 2.7.11.11]
PRKACB (100407692): cAMP-dependent protein kinase catalytic subunit beta isoform X1 [K04345; EC 2.7.11.11]
100407753: cAMP-dependent protein kinase catalytic subunit alpha [K04345; EC 2.7.11.11]
100408115: cAMP-dependent protein kinase catalytic subunit gamma-like [K04345; EC 2.7.11.11]
100409206: cAMP-dependent protein kinase catalytic subunit gamma-like [K04345; EC 2.7.11.11]
118151333: cAMP-dependent protein kinase catalytic subunit alpha-like [K04345; EC 2.7.11.11]
PPP3CA (100386369): protein phosphatase 3 catalytic subunit alpha isoform X1 [K04348; EC 3.1.3.16]
PPP3CC (100386452): serine/threonine-protein phosphatase 2B catalytic subunit gamma isoform isoform X5 [K04348; EC 3.1.3.16]
PPP3CB (100387059): serine/threonine-protein phosphatase 2B catalytic subunit beta isoform isoform X4 [K04348; EC 3.1.3.16]
RAP1A (100393183): ras-related protein Rap-1A [K04353]
BRAF (100403091): serine/threonine-protein kinase B-raf isoform X2 [K04365; EC 2.7.11.1]
RAF1 (100415300): RAF proto-oncogene serine/threonine-protein kinase isoform X1 [K04366; EC 2.7.11.1]
MAP2K1 (100387394): dual specificity mitogen-activated protein kinase kinase 1 isoform X1 [K04368; EC 2.7.12.2]
MAP2K2 (100393991): dual specificity mitogen-activated protein kinase kinase 2 [K04369; EC 2.7.12.2]
MAPK1 (100400700): mitogen-activated protein kinase 1 [K04371; EC 2.7.11.24]
MAPK3 (100404815): mitogen-activated protein kinase 3 [K04371; EC 2.7.11.24]
RPS6KA2 (100393148): ribosomal protein S6 kinase alpha-2 isoform X1 [K04373; EC 2.7.11.1]
RPS6KA3 (100403409): ribosomal protein S6 kinase alpha-3 isoform X1 [K04373; EC 2.7.11.1]
RPS6KA6 (100407189): LOW QUALITY PROTEIN: ribosomal protein S6 kinase alpha-6 [K04373; EC 2.7.11.1]
RPS6KA1 (100407933): ribosomal protein S6 kinase alpha-1 isoform X1 [K04373; EC 2.7.11.1]
ATF4 (100392193): cyclic AMP-dependent transcription factor ATF-4 [K04374]
EP300 (100395278): histone acetyltransferase p300 [K04498; EC 2.3.1.48]
CREBBP (100405037): CREB-binding protein isoform X1 [K04498; EC 2.3.1.48]
CAMK2A (100390938): calcium/calmodulin-dependent protein kinase type II subunit alpha isoform X1 [K04515; EC 2.7.11.17]
LOC100391424 (100391424): calcium\/calmodulin-dependent protein kinase type II subunit delta-like [K04515; EC 2.7.11.17]
CAMK2D (100397956): calcium/calmodulin-dependent protein kinase type II subunit delta isoform X9 [K04515; EC 2.7.11.17]
CAMK2G (100405903): calcium/calmodulin-dependent protein kinase type II subunit gamma isoform X1 [K04515; EC 2.7.11.17]
CAMK2B (100410352): calcium/calmodulin-dependent protein kinase type II subunit beta isoform X4 [K04515; EC 2.7.11.17]
GRM1 (100410312): metabotropic glutamate receptor 1 isoform X1 [K04603]
GRM5 (100400074): metabotropic glutamate receptor 5 isoform X1 [K04604]
GNAQ (100403006): guanine nucleotide-binding protein G(q) subunit alpha isoform X2 [K04634]
CACNA1C (100406735): voltage-dependent L-type calcium channel subunit alpha-1C isoform X36 [K04850]
ITPR1 (100385763): inositol 1,4,5-trisphosphate receptor type 1 [K04958]
ITPR2 (118144170): inositol 1,4,5-trisphosphate receptor type 2 isoform X1 [K04959]
100390843: inositol 1,4,5-trisphosphate receptor type 3 isoform X1 [K04960]
GRIA1 (100389125): glutamate receptor 1 isoform X1 [K05197]
GRIA2 (100392029): glutamate receptor 2 isoform X2 [K05198]
GRIN1 (100413857): glutamate receptor ionotropic, NMDA 1 isoform X1 [K05208]
GRIN2A (100411569): glutamate receptor ionotropic, NMDA 2A isoform X2 [K05209]
GRIN2B (100415252): glutamate receptor ionotropic, NMDA 2B isoform X1 [K05210]
GRIN2C (100388195): glutamate receptor ionotropic, NMDA 2C isoform X4 [K05211]
GRIN2D (100401859): glutamate receptor ionotropic, NMDA 2D isoform X1 [K05212]
PLCB2 (100386921): 1-phosphatidylinositol 4,5-bisphosphate phosphodiesterase beta-2 isoform X1 [K05858; EC 3.1.4.11]
PLCB3 (100400803): 1-phosphatidylinositol 4,5-bisphosphate phosphodiesterase beta-3 isoform X1 [K05858; EC 3.1.4.11]
PLCB1 (100409716): 1-phosphatidylinositol 4,5-bisphosphate phosphodiesterase beta-1 isoform X1 [K05858; EC 3.1.4.11]
PLCB4 (100410075): 1-phosphatidylinositol 4,5-bisphosphate phosphodiesterase beta-4 isoform X3 [K05858; EC 3.1.4.11]
CAMK4 (100388410): calcium/calmodulin-dependent protein kinase type IV isoform X1 [K05869; EC 2.7.11.17]
PPP3R1 (100388148): calcineurin subunit B type 1 [K06268]
PPP3R2 (100392986): calcineurin subunit B type 2 [K06268]
100391612: serine/threonine-protein phosphatase PP1-gamma catalytic subunit-like [K06269; EC 3.1.3.16]
PPP1CB (100394435): serine/threonine-protein phosphatase PP1-beta catalytic subunit isoform X1 [K06269; EC 3.1.3.16]
PPP1CA (100396453): serine/threonine-protein phosphatase PP1-alpha catalytic subunit [K06269; EC 3.1.3.16]
PPP1CC (100402258): serine/threonine-protein phosphatase PP1-gamma catalytic subunit [K06269; EC 3.1.3.16]
100410496: serine/threonine-protein phosphatase PP1-gamma catalytic subunit-like [K06269; EC 3.1.3.16]
KRAS (118144179): GTPase KRas isoform X2 [K07827]
NRAS (100414782): GTPase NRas isoform X2 [K07828]
108591807: GTPase NRas-like [K07828]
100411763: Ras-related protein Rap-1B [K07836]
RAP1B (100413220): ras-related protein Rap-1b [K07836]
RAPGEF3 (100399583): rap guanine nucleotide exchange factor 3 isoform X3 [K08014]
ADCY1 (100394265): adenylate cyclase type 1 [K08041; EC 4.6.1.1]
ADCY8 (100404484): adenylate cyclase type 8 isoform X1 [K08048; EC 4.6.1.1]
100391398: protein phosphatase 1 regulatory subunit 1A [K08050]
PPP1R1A (100894321): protein phosphatase 1 regulatory subunit 1A isoform X1 [K08050]
ARAF (100387961): serine/threonine-protein kinase A-Raf isoform X1 [K08845; EC 2.7.11.1]
PRKCB (100410136): protein kinase C beta type isoform X1 [K19662; EC 2.7.11.13]
PRKCG (100404028): protein kinase C gamma type isoform X1 [K19663; EC 2.7.11.13]

Name of this pathway: Long-term potentiation - Callithrix jacchus (white-tufted-ear marmoset)
KEGG pathway cjc04720
Class: Organismal Systems > Nervous system
